Tryptophan metabolism - Thalassoporum mexicanum
KEGG pathway pseu00380
Organism: Thalassoporum mexicanum (Prokaryotes > Bacteria > Cyanobacteriota > Thalassoporum)
Genes are placed on KEGG's reference pathway by orthology. The organism may not use every step.
Class: Metabolism > Amino acid metabolism

[Reactions]
  Indole-3-acetaldehyde => Indole-3-acetate. Indole-3-acetaldehyde + NAD+ + H2O <=> Indole-3-acetate + NADH + H+ (R02678, EC 1.2.1.3). Catalysed by aldehyde dehydrogenase (NAD+): Pse7367_2269.
  3-Indoleacetonitrile => (Indol-3-yl)acetamide. (Indol-3-yl)acetamide <=> 3-Indoleacetonitrile + H2O (R04020, EC 4.2.1.84). Catalysed by nitrile hydratase subunit alpha: Pse7367_2071; nitrile hydratase subunit beta: Pse7367_1910, Pse7367_2072.
  2-Oxoadipate => Glutaryl-CoA. 2-Oxoadipate + CoA + NAD+ <=> Glutaryl-CoA + CO2 + NADH + H+ (R01933, EC 1.2.1.-). Catalysed by dihydrolipoyl dehydrogenase: Pse7367_0892.
  5-Hydroxyindoleacetaldehyde => 5-Hydroxyindoleacetate. 5-Hydroxyindoleacetaldehyde + NAD+ + H2O <=> 5-Hydroxyindoleacetate + H+ + NADH (R04903, EC 1.2.1.3). Catalysed by aldehyde dehydrogenase (NAD+): Pse7367_2269.

[Compounds on the reference map, across all species]
Acetyl-CoA; L-Tryptophan; Anthranilate; 2-Oxoadipate; L-Kynurenine; Indolepyruvate; Acetoacetyl-CoA; Tryptamine; Indole; Glutaryl-CoA; 3-Hydroxyanthranilate; Indole-3-acetaldehyde; 5-Hydroxy-L-tryptophan; Serotonin; Crotonoyl-CoA; Indole-3-acetate; Indole-3-ethanol; N-Acetylserotonin; 7,8-Dihydroxykynurenate; (S)-3-Hydroxybutanoyl-CoA; 7,8-Dihydro-7,8-dihydroxykynurenate; 4-(2-Aminophenyl)-2,4-dioxobutanoate; Melatonin; 4-Hydroxy-2-quinolinecarboxylic acid; 2-Aminophenol; 2-Aminophenoxazin-3-one; N-Acetylisatin; 2-Aminomuconate; N-Acetylindoxyl; Xanthurenic acid; (Indol-3-yl)acetamide; L-Formylkynurenine; 2,3-Dihydroxyindole; Indole-3-acetaldehyde oxime; 3-Indoleacetonitrile; 3-Hydroxy-L-kynurenine; (Indol-3-yl)glycolaldehyde; gamma-Oxalocrotonate; 2-Formylaminobenzaldehyde; Quinolinate; 2-Aminomuconate semialdehyde; 2-Amino-3-carboxymuconate semialdehyde; 5-Hydroxyindoleacetaldehyde; 5-Hydroxyindoleacetate; 3-Hydroxykynurenamine; 4,8-Dihydroxyquinoline; 5-Hydroxykynurenamine; 4,6-Dihydroxyquinoline; Cinnavalininate; 5-(3'-Carboxy-3'-oxopropenyl)-4,6-dihydroxypicolinate; Formyl-N-acetyl-5-methoxykynurenamine; 6-Hydroxymelatonin; 3-Methylindolepyruvate; 4-(2-Amino-3-hydroxyphenyl)-2,4-dioxobutanoate; 5-Hydroxyindolepyruvate; Formyl-5-hydroxykynurenamine; 5-Hydroxy-N-formylkynurenine; 5-Hydroxykynurenine; 4-(2-Amino-5-hydroxyphenyl)-2,4-dioxobutanoate; Formylanthranilate; 5-(2'-Formylethyl)-4,6-dihydroxypicolinate; 5-(2'-Carboxyethyl)-4,6-dihydroxypicolinate; 5-(3'-Carboxy-3'-oxopropyl)-4,6-dihydroxypicolinate; Indoxyl; 5-Methoxytryptamine; 5-Methoxyindoleacetate; 6-Hydroxykynurenate; 8-Methoxykynurenate; 3-Methoxyanthranilate; 5-Hydroxyindoleacetylglycine; 3-Methyldioxyindole; 2-Formaminobenzoylacetate; Glucobrassicin; N-Methylserotonin; N-Methyltryptamine; Skatole; Picolinic acid; Indolylmethylthiohydroximate; Indolylmethyl-desulfoglucosinolate; S-(Indolylmethylthiohydroximoyl)-L-cysteine; N-Hydroxyl-tryptamine; (R)-(Indol-3-yl)lactate; 2-Oxoindole-3-acetate

[Related pathways]
  Glycolysis / Gluconeogenesis; Phenylalanine, tyrosine and tryptophan biosynthesis; Aminobenzoate degradation; Nicotinate and nicotinamide metabolism
